Protein lipoylation via endogenous pathway in Thiomicrospira aerophila AL3

Class: Protein modification. Proteins placed by automatic annotation (unreviewed entries).

Sub-pathway: protein N(6)-(lipoyl)lysine from octanoyl-[acyl-carrier-protein]
Step 1 of 2: lipoyl(octanoyl) transferase (EC 2.3.1.181). Genes: lipB (THIAE_02400, W0DQP9)
  octanoyl-[ACP] + L-lysyl-[protein] = N(6)-octanoyl-L-lysyl-[protein] + holo-[ACP] + H(+) [RHEA:17665]
Step 2 of 2: lipoyl synthase (EC 2.8.1.8). Genes: lipA (THIAE_02395, W0DV84)
  [[Fe-S] cluster scaffold protein carrying a second [4Fe-4S](2+) cluster] + N(6)-octanoyl-L-lysyl-[protein] + 2 oxidized [2Fe-2S]-[ferredoxin] + 2 S-adenosyl-L-methionine + 4 H(+) = [[Fe-S] cluster scaffold protein] + N(6)-[(R)-dihydrolipoyl]-L-lysyl-[protein] + 4 Fe(3+) + 2 hydrogen sulfide + 2 5'-deoxyadenosine + 2 L-methionine + 2 reduced [2Fe-2S]-[ferredoxin] [RHEA:16585]
